Organism: Lonicera japonica
Source: MapMan bin assignment (PLAZA 5.0)

Genes assigned to this bin (3):
- Lj5C159G11
- Lj2A429T82
- Lj9C418T0

MapMan bin: External stimuli response > symbiont > solute transport > lipid transporter (STR)
Identifier: 26.10.4.1
Parent bin: External stimuli response > symbiont > solute transport
